N-acetylmuramate degradation in Companilactobacillus pabuli

Class: Amino-sugar metabolism. Proteins placed by automatic annotation (unreviewed entries).

Member: N-acetylmuramic acid 6-phosphate etherase (EC 4.2.1.126). Genes: murQ (G6534_04875, A0A7L7KWA5)
  N-acetyl-D-muramate 6-phosphate + H2O = N-acetyl-D-glucosamine 6-phosphate + (R)-lactate [RHEA:26410]
